Organism: Apis cerana cerana. Proteins placed by automatic annotation (unreviewed entries).

Sub-pathway: phosphatidylglycerol from CDP-diacylglycerol
Step 1 of 2: CDP-diacylglycerol--glycerol-3-phosphate 1-phosphatidyltransferase (EC 2.7.8.5). Genes: APICC_07294 (A0A2A3EPI8)
  a CDP-1,2-diacyl-sn-glycerol + sn-glycerol 3-phosphate = a 1,2-diacyl-sn-glycero-3-phospho-(1'-sn-glycero-3'-phosphate) + CMP + H(+) [RHEA:12593]

Pathway: phosphatidylglycerol biosynthesis (phospholipid metabolism) in Apis cerana cerana.
